Sulfur metabolism in Neisseria brasiliensis
Subsystem of 2666100.4 (emmamglass/PATHGENN), a genome-scale metabolic model of Neisseria brasiliensis. It holds 5 reactions and 6 genes.
The model file names no subsystems; reactions are grouped by the subsystem or pathway that their identifiers have in BiGG, VMH, KEGG or MetaCyc, so a group may be only a fragment of its pathway.
The model names genes by KEGG entries, such as nbl:GJV52_00200. These are probably homologs, not this organism's own genes.

reaction | equation | compartment | EC | gene rule | PMID
rxn33736_c: Phosphoadenylyl-Sulfate Reductase (Thioredoxin) | 3-phosphoadenylylsulfate + trdrd <-> Adenosine 3-5-bisphosphate + Sulfite + trdox + H+ | cytosol | 1.8.4.8 | nbl:GJV52_00200 or thf:MA03_06260 | -
rxn07204_c: alkanesulfonate, reduced-FMN:oxygen oxidoreductase | Alkanesulfonate + O2 + FMNH2 <-> H2O + FMN + Sulfite + RCHO | cytosol | 1.14.14.5 | ret:RHE_PB00125 or bbt:BBta_4737 | -
rxn11934_c: Amp,Sulfite:Acceptor Oxidoreductase (Adenosine-5'-Phosphosulfate-Forming) | FAD + AMP + H+ + Sulfite -> APS + FADH2 | cytosol | 1.8.99.2 | - | -
rxn16341_c: hydrogen-sulfide:flavocytochrome c oxidoreductase | 2 Cytochrome c3+ + H2S <-> S + H+ + 2 Cytochrome c2+ | cytosol | 1.8.2.3 | azd:CDA09_01115 | -
rxn04961_c: thiosulfate:6-decylubiquinone oxidoreductase | Decylubiquinone + 2 H2S2O3 <-> Decylubiquinol + Tetrathionate | cytosol | 1.8.5.2 | nag:AArcMg_3529 | -